EMBL GEMs Spirosoma radiotolerans DG5A: Purine metabolism
Organism: Spirosoma radiotolerans DG5A
3 reactions and 1 gene.
The model file names no subsystems; reactions are grouped by the subsystem or pathway that their identifiers have in BiGG, VMH, KEGG or MetaCyc, so a group may be only a fragment of its pathway.

- ATP + Deoxyadenosine -> ADP + DAMP + H+ in the cytosol. Deoxyadenosine kinase (EC 2.7.1.76), encoded by WP_046579353.1.
- ATP + Deoxyguanosine -> ADP + DGMP + H+ in the cytosol. Deoxyguanosine kinase (EC 2.7.1.113, 2.7.1.145, 2.7.1.74), encoded by WP_046579353.1.
- Guanosine + H2O -> Guanine + D-Ribose in the cytosol. Gnnuc (EC 3.2.2.8), no gene assigned.